Methane metabolism in Mycobacterium liflandii (strain 128FXT)
Subsystem of Path2Models BMID000000142098, a genome-scale metabolic model of Mycobacterium liflandii (strain 128FXT). It holds 30 reactions and 58 genes.
The model assigns no subsystems; reactions are grouped by the KEGG pathway of their KEGG reaction, so a group may be only a fragment of its pathway. Arrows are two-way because the pipeline did not curate directions.

1. D-fructose-1,6-bisphosphate D-glyceraldehyde-3-phosphate-lyase (glycerone-phosphate-forming), EC 4.1.2.13
   D-fructofuranose 1,6-bisphosphate(4-) ⇌ D-glyceraldehyde 3-phosphate + glycerone phosphate  (intracellular)
   Genes: MULP_00658

2. ATP:D-fructose-6-phosphate 1-phosphotransferase, EC 2.7.1.11
   H(+) + D-fructofuranose 1,6-bisphosphate(4-) + ADP ⇌ ATP + beta-D-fructofuranose 6-phosphate(2-)  (intracellular)
   Genes: MULP_01856 or MULP_03675 or MULP_03732 or MULP_04583

3. D-Fructose-1,6-bisphosphate 1-phosphohydrolase, EC 3.1.3.11
   H2O + D-fructofuranose 1,6-bisphosphate(4-) ⇌ beta-D-fructofuranose 6-phosphate(2-) + phosphate  (intracellular)
   Genes: MULP_04583 or MULP_01856 or MULP_03675 or MULP_03732

4. 3-Phosphoserine:2-oxoglutarate aminotransferase, EC 2.6.1.52
   2-oxoglutarate + O-phospho-L-serine ⇌ 3-phospho-hydroxypyruvate + L-glutamate  (intracellular)
   Genes: MULP_04863

5. 3-Phospho-D-glycerate:NAD+ 2-oxidoreductase, EC 1.1.1.95
   H(+) + NADH(2-) + 3-phospho-hydroxypyruvate ⇌ 3-phospho-D-glycerate + NAD(+)  (intracellular)
   Genes: MULP_01197 or MULP_01867

6. 2-Phospho-D-glycerate 2,3-phosphomutase, EC 5.4.2.1, 5.4.2.4
   3-phospho-D-glycerate ⇌ 2-phospho-D-glycerate  (intracellular)
   Genes: MULP_00835 or MULP_01514 or MULP_03538 or MULP_03999 or MULP_05547 or MULP_05668

7. 2-phospho-D-glycerate hydro-lyase (phosphoenolpyruvate-forming), EC 4.2.1.11
   H2O + phosphoenolpyruvate ⇌ 2-phospho-D-glycerate  (intracellular)
   Genes: MULP_04678

8. (S)-malate:NAD+ oxidoreductase, EC 1.1.1.299, 1.1.1.37, 1.1.1.38
   H(+) + NADH(2-) + oxaloacetate ⇌ NAD(+) + (S)-malate  (intracellular)
   Genes: MULP_04372

9. Formate:NAD+ oxidoreductase, EC 1.2.1.2
   formate + NAD(+) ⇌ NADH(2-) + CO(2)  (intracellular)
   Genes: MULP_05473

10. phosphate:oxaloacetate carboxy-lyase (adding phosphate;phosphoenolpyruvate-forming), EC 4.1.1.31
   H(+) + oxaloacetate + phosphate ⇌ CO(2) + H2O + phosphoenolpyruvate  (intracellular)
   Genes: MULP_02690 or MULP_00443

11. carbon-monoxide,water:ferredoxin oxidoreductase, EC 1.2.7.4
   CO(2) + reduced ferredoxin ⇌ oxidized ferredoxin + H2O + carbon monoxide(1+)  (intracellular)
   Genes: MULP_00617 or MULP_00618 or MULP_00646 or MULP_00647 or MULP_00648

12. carbon monoxide dehydrogenase/acetyl-CoA synthase (CODH/ACS), EC 1.2.7.4, 1.2.99.2, 2.1.1.245, 2.3.1.-, 2.3.1.169
   H(+) + acetyl-CoA(4-) + 5,6,7,8-tetrahydromethanopterin(3-) ⇌ CoA + 5-methyl-5,6,7,8-tetrahydromethanopterin + carbon monoxide(1+)  (intracellular)
   Genes: MULP_00617 or MULP_00618 or MULP_00646 or MULP_00647 or MULP_00648

13. pyruvate:ferredoxin 2-oxidoreductase (CoA-acetylating), EC 1.2.7.-, 1.2.7.1
   H(+) + CO(2) + reduced ferredoxin + acetyl-CoA(4-) ⇌ CoA + oxidized ferredoxin + pyruvate  (intracellular)
   Genes: MULP_00791 or MULP_01379 or MULP_03553 or MULP_03595 or MULP_03739 or MULP_03740 or MULP_03741 or MULP_04088 or MULP_04089 or MULP_04090 or MULP_04211 or MULP_05014 or MULP_03672

14. ATP:pyruvate,water phosphotransferase, EC 2.7.9.2
   H2O + pyruvate + ATP ⇌ 2 H(+) + AMP + phosphoenolpyruvate + phosphate  (intracellular)
   Genes: MULP_03674 or MULP_03197

15. formate:NADP+ oxidoreductase, EC 1.2.1.2, 1.2.1.43
   formate + NADP(+) ⇌ CO(2) + NADPH  (intracellular)
   Genes: MULP_05473

16. S-(hydroxymethyl)glutathione dehydrogenase, EC 1.-.-.-, 1.1.1.284
   H(+) + NADH(2-) + S-formylglutathionate(1-) ⇌ S-(hydroxymethyl)glutathione(1-) + NAD(+)  (intracellular)
   Genes: MULP_00112 or MULP_05179

17. Methane,NADH:oxygen oxidoreductase (hydroxylating), EC 1.14.13.25
   H(+) + NADH(2-) + dioxygen + methane ⇌ methanol + H2O + NAD(+)  (intracellular)
   Genes: MULP_00115 or MULP_00116

18. methanol:NAD+ oxidoreductase, EC 1.1.1.244
   H(+) + NADH(2-) + formaldehyde ⇌ methanol + NAD(+)  (intracellular)
   Genes: MULP_00992 or MULP_02240 or MULP_02920 or MULP_05494

19. Methanol:oxygen oxidereductase, EC 1.1.3.13
   hydrogen peroxide + formaldehyde ⇌ methanol + dioxygen  (intracellular)
   Genes: MULP_00992 or MULP_02240 or MULP_02920 or MULP_05494

20. methanol:ferricytochrome-c oxidoreductase, EC 1.1.2.7
   2 H(+) + 2 ferrocytochrome c + formaldehyde ⇌ methanol + 2 ferricytochrome c  (intracellular)
   Genes: MULP_00992 or MULP_02240 or MULP_02920 or MULP_05494

21. L-glutamate:coenzyme F420-0 ligase (GDP-forming), EC 6.3.2.31
   H(+) + F420-0(2-) + GTP + L-glutamate ⇌ H(+) + coenzyme F420-1(3-) + GDP(2-) + phosphate  (intracellular)
   Genes: MULP_01441

22. L-glutamate:coenzyme F420-1 ligase (GDP-forming), EC 6.3.2.34
   H(+) + coenzyme F420-1(3-) + GTP + L-glutamate ⇌ H(+) + GDP(2-) + coenzyme gamma-F420-2(4-) + phosphate  (intracellular)
   Genes: MULP_01441

23. O-phospho-L-serine phosphohydrolase, EC 3.1.3.2, 3.1.3.26, 3.1.3.3, 3.1.3.8
   H2O + O-phospho-L-serine ⇌ L-serine + phosphate  (intracellular)
   Genes: MULP_01805

24. 5,10-Methylenetetrahydrofolate:glycine hydroxymethyltransferase, EC 2.1.2.1
   (6R)-5,10-methylenetetrahydrofolate + H2O + glycine ⇌ L-serine + (6S)-5,6,7,8-tetrahydrofolate  (intracellular)
   Genes: MULP_00181 or MULP_04590 or MULP_00183 or MULP_03488

25. 5,10-methylenetetrahydromethanopterin:glycine hydroxymethyltransferase, EC 2.1.2.-, 2.1.2.1
   H2O + glycine + 5,10-methylenetetrahydromethanopterin(3-) ⇌ L-serine + 5,6,7,8-tetrahydromethanopterin(3-)  (intracellular)
   Genes: MULP_00181 or MULP_04590

26. L-Serine:glyoxylate aminotransferase, EC 2.6.1.45
   L-serine + glyoxylate ⇌ glycine + 3-hydroxypyruvate  (intracellular)
   Genes: MULP_00181 or MULP_04590

27. ATP:acetate phosphotransferase, EC 2.7.2.1, 2.7.2.15
   acetyl phosphate(2-) + ADP ⇌ acetate + ATP  (intracellular)
   Genes: MULP_00711

28. Acetate:CoA ligase (AMP-forming), EC 6.2.1.1
   diphosphate(3-) + AMP + acetyl-CoA(4-) ⇌ CoA + acetate + ATP  (intracellular)
   Genes: MULP_03738 or MULP_05431

29. (2S)-lactyl-2-diphospho-5'-guanosine:7,8-didemethyl-8-hydroxy-5-deazariboflavin lactylphosphotransferase, EC 2.7.8.28
   H(+) + GMP(3-) + F420-0(2-) ⇌ 7,8-didemethyl-8-hydroxy-5-deazariboflavin + L-lactyl-2-diphospho-5'-guanosine  (intracellular)
   Genes: MULP_01442

30. GTP:2-phospho-L-lactate guanylyltransferase, EC 2.7.7.68
   H(+) + (2S)-2-phospholactate + GTP ⇌ diphosphate(3-) + L-lactyl-2-diphospho-5'-guanosine  (intracellular)
   Genes: MULP_01887